One subsystem of AGORA2 Clostridioides mangenotii LM2, a genome-scale metabolic model of Clostridioides mangenotii LM2, version 2.01: 13 reactions and 11 genes.

1. Deoxyribokinase, EC 2.7.1.15
   ATP + 2-deoxy-D-ribose -> 2-deoxy-D-ribose 5-phosphate(2-) + ADP + H+  (cytosol)
   Genes: P160_RS0113165

2. 2-Deoxy-D-ribose-5-phosphate acetaldehyde-lyase, EC 4.1.2.4
   2-deoxy-D-ribose 5-phosphate(2-) <-> Acetaldehyde + Glyceraldehyde 3-phosphate  (cytosol)
   Genes: P160_RS0106830

3. Transaldolase, EC 2.2.1.2
   Glyceraldehyde 3-phosphate + Sedoheptulose 7-phosphate <-> D-Erythrose 4-phosphate + D-Fructose 6-phosphate  (cytosol)
   Genes: P160_RS0109780

4. Sedoheptulose 1,7-bisphosphate D-glyceraldehyde-3-phosphate-lyase, EC 4.1.2.13
   Sedoheptulose 1,7-bisphosphate <-> Dihydroxyacetone phosphate + D-Erythrose 4-phosphate  (cytosol)
   Genes: P160_RS0112875

5. Transketolase, EC 2.2.1.1
   D-Erythrose 4-phosphate + D-xylulose 5-phosphate(2-) <-> D-Fructose 6-phosphate + Glyceraldehyde 3-phosphate  (cytosol)
   Genes: P160_RS0101465 or P160_RS0101460

6. Transketolase, EC 2.2.1.1
   alpha-D-Ribose 5-phosphate + D-xylulose 5-phosphate(2-) <-> Glyceraldehyde 3-phosphate + Sedoheptulose 7-phosphate  (cytosol)
   Genes: P160_RS0101465 or P160_RS0101460

7. ATPSedoheptulose 7-phosphate 1-phosphotransferase, EC 2.7.1.11
   ATP + Sedoheptulose 7-phosphate -> ADP + H+ + Sedoheptulose 1,7-bisphosphate  (cytosol)
   Genes: P160_RS0101830

8. 2-Deoxy-D-Ribose 1-Phosphate 1, 5-Phosphomutase Ec:5.4.2.7
   2-Deoxy-D-ribose 1-phosphate <-> 2-deoxy-D-ribose 5-phosphate(2-)  (cytosol)
   Genes: P160_RS0105285

9. Phosphopentomutase, EC 5.4.2.-, 5.4.2.2, 5.4.2.7
   alpha-D-Ribose 1-phosphate <-> alpha-D-Ribose 5-phosphate  (cytosol)
   Genes: P160_RS0105285

10. Phosphoribosylpyrophosphate Synthetase, EC 2.7.6.1
   ATP + alpha-D-Ribose 5-phosphate <-> AMP + H+ + 5-Phospho-alpha-D-ribose 1-diphosphate  (cytosol)
   Genes: P160_RS0101210

11. Ribose-5-Phosphate Isomerase, EC 5.3.1.6
   alpha-D-Ribose 5-phosphate <-> D-ribulose 5-phosphate(2-)  (cytosol)
   Genes: P160_RS0101355

12. Ribulose 5-Phosphate 3-Epimerase, EC 5.1.3.1
   D-ribulose 5-phosphate(2-) <-> D-xylulose 5-phosphate(2-)  (cytosol)
   Genes: P160_RS0104940

13. Ribokinase, EC 2.7.1.15
   ATP + D-ribose -> ADP + H+ + alpha-D-Ribose 5-phosphate  (cytosol)
   Genes: P160_RS0113165

Genes: P160_RS0113165, P160_RS0106830, P160_RS0112875, P160_RS0101830, P160_RS0105285, P160_RS0101210, P160_RS0104940, P160_RS0101355, P160_RS0109780, P160_RS0101465, P160_RS0101460

Subsystem: Pentose phosphate pathway